7-cyano-7-deazaguanine biosynthesis in Chryseobacterium pennae

Class: Purine metabolism. Proteins placed by automatic annotation (unreviewed entries).

Member: 6-carboxytetrahydropterin synthase (EC 4.1.2.50). Genes: DRF65_06985 (A0A3D9CAS0)
  7,8-dihydroneopterin 3'-triphosphate + H2O = 6-carboxy-5,6,7,8-tetrahydropterin + triphosphate + acetaldehyde + 2 H(+) [RHEA:27966]
Member: 7-carboxy-7-deazaguanine synthase (EC 4.3.99.3). Genes: queE (DRF65_06105, A0A3D9CBV9)
  6-carboxy-5,6,7,8-tetrahydropterin + H(+) = 7-carboxy-7-carbaguanine + NH4(+) [RHEA:27974]
